# Two-component system - Ignatzschineria rhizosphaerae
KEGG pathway ign02020
Organism: Ignatzschineria rhizosphaerae (Prokaryotes > Bacteria > other Gammaproteobacteria > Ignatzschineria)
Derived from the reference map by orthology, which does not show that the pathway is active here.
Only part of this genome's gene assignments is listed here.
Class: Environmental Information Processing > Signal transduction

Interactions and regulation (reference wiring, genes placed by orthology)
  Orthophosphate is linked to phoR (relation type not given).
  Nitrate/Nitrite is linked to MMG00_04620 [narX]/MMG00_04660 [narX] (relation type not given).
  creC activates creB by phosphorylation.
  Nitrogen is linked to MMG00_01745 [ntrY] (relation type not given).
  Tetrathionate is linked to MMG00_01890 [ttrS] (relation type not given).

Genes
  MMG00_04600: nitrate reductase subunit alpha [K00370; EC 1.7.5.1, 1.7.99.-]
  narH (MMG00_04605): nitrate reductase subunit beta [K00371; EC 1.7.5.1, 1.7.99.-]
  narI (MMG00_04615): respiratory nitrate reductase subunit gamma [K00374; EC 1.7.5.1, 1.7.99.-]
  ccoN (MMG00_03160): cytochrome-c oxidase, cbb3-type subunit I [K00404; EC 7.1.1.9]
  ccoO (MMG00_03165): cytochrome c oxidase cbb3-type subunit II [K00405]
  MMG00_03175: c-type cytochrome [K00406]
  petA (MMG00_02075): ubiquinol-cytochrome c reductase iron-sulfur subunit [K00411; EC 7.1.1.8]
  MMG00_05685: cytochrome ubiquinol oxidase subunit I [K00425; EC 7.1.1.7]
  MMG00_07390: cytochrome ubiquinol oxidase subunit I [K00425; EC 7.1.1.7]
  cydB (MMG00_05680): cytochrome d ubiquinol oxidase subunit II [K00426; EC 7.1.1.7]
  MMG00_07395: cytochrome d ubiquinol oxidase subunit II [K00426; EC 7.1.1.7]
  MMG00_03065: acetyl-CoA C-acyltransferase [K00626; EC 2.3.1.9]
  phoA (MMG00_06805): alkaline phosphatase [K01077; EC 3.1.3.1]
  wecB (MMG00_06420): UDP-N-acetylglucosamine 2-epimerase (non-hydrolyzing) [K01791; EC 5.1.3.14]
  glnA (MMG00_07680): type I glutamate--ammonia ligase [K01915; EC 6.3.1.2]
  MMG00_06435: polysaccharide biosynthesis/export family protein [K01991]
  pstS (MMG00_03595): phosphate ABC transporter substrate-binding protein PstS [K02040]
  dnaA (MMG00_00005): chromosomal replication initiator protein [K02313]
  wecC (MMG00_06415): UDP-N-acetyl-D-mannosamine dehydrogenase [K02472; EC 1.1.1.336]
  torC (MMG00_04220): pentaheme c-type cytochrome TorC [K03532]
  torD (MMG00_04230): molecular chaperone TorD [K03533]
  csrA (MMG00_07685): carbon storage regulator [K03563]
  MMG00_11730: Do family serine endopeptidase [K04771; EC 3.4.21.107]
  phoR (MMG00_03675): phosphate regulon sensor histidine kinase PhoR [K07636; EC 2.7.13.3]
  MMG00_00035: ATP-binding protein [K07640; EC 2.7.13.3]
  creC (MMG00_06525): two-component system sensor histidine kinase CreC [K07641; EC 2.7.13.3]
  creB (MMG00_06530): two-component system, OmpR family, catabolic regulation response regulator CreB [K07663]
  MMG00_04620: histidine kinase [K07673; EC 2.7.13.3]
  MMG00_04660: histidine kinase [K07673; EC 2.7.13.3]
  torA (MMG00_04225): trimethylamine-N-oxide reductase TorA [K07811; EC 1.7.2.3]
  ttrA (MMG00_01905): tetrathionate reductase subunit TtrA [K08357]
  ttrB (MMG00_01895): tetrathionate reductase subunit TtrB [K08358]
  nrfD (MMG00_01900): polysulfide reductase NrfD [K08359]
  MMG00_07185: M15 family metallopeptidase [K08641; EC 3.4.13.22]
  MMG00_13650: cytochrome C-551 [K08738]
  MMG00_11135: glutamate/aspartate ABC transporter substrate-binding protein [K10001]
  MMG00_11145: ABC transporter permease subunit [K10002]
  MMG00_11140: amino acid ABC transporter permease [K10003]
  MMG00_11150: amino acid ABC transporter ATP-binding protein [K10004; EC 7.4.2.1]
  MMG00_14095: dicarboxylate/amino acid:cation symporter [K11103]
  MMG00_03460: TRAP transporter substrate-binding protein [K11688]
  MMG00_03495: TRAP transporter substrate-binding protein [K11688]
  MMG00_03500: TRAP transporter small permease [K11689]
  dctM (MMG00_03505): C4-dicarboxylate TRAP transporter large permease protein DctM [K11690]
  MMG00_01890: PhnD/SsuA/transferrin family substrate-binding protein [K13040; EC 2.7.13.3]
  MMG00_01745: ATP-binding protein [K13598; EC 2.7.13.3]
